Organism: Micromonas commoda
Source: MapMan bin assignment (PLAZA 5.0)

Genes assigned to this bin (1):
- MCO05G747

MapMan bin: Amino acid metabolism > degradation > aromatic amino acid > aromatic amino acid decarboxylase
Identifier: 4.2.8.3
Parent bin: Amino acid metabolism > degradation > aromatic amino acid
